Chlorophyll biosynthesis (light-independent) in Oxynema aestuarii AP17

Class: Porphyrin-containing compound metabolism. Proteins placed by automatic annotation (unreviewed entries).

Member: ferredoxin:protochlorophyllide reductase (ATP-dependent) (EC 1.3.7.7). Genes: chlN (HCG48_14375, A0A6H1TYY8), chlB (HCG48_17835, A0A6H1U0M5), chlL (HCG48_14365, A0A6H1U0T1)
  chlorophyllide a + oxidized 2[4Fe-4S]-[ferredoxin] + 2 ADP + 2 phosphate = protochlorophyllide a + reduced 2[4Fe-4S]-[ferredoxin] + 2 ATP + 2 H2O [RHEA:28202]
Member: magnesium-protoporphyrin IX monomethyl ester (oxidative) cyclase (EC 1.14.13.81). Genes: acsF (HCG48_01810, A0A6H1TTK5), acsF (HCG48_10825, A0A6H1TYM4)
  Mg-protoporphyrin IX 13-monomethyl ester + 3 NADPH + 3 O2 + 2 H(+) = 3,8-divinyl protochlorophyllide a + 3 NADP(+) + 5 H2O [RHEA:33235]
